# Sulfur relay system - Thalassovivens spotae
KEGG pathway tspo04122
Organism: Thalassovivens spotae (Prokaryotes > Bacteria > Alphaproteobacteria > Thalassovivens)
Derived from the reference map by orthology, which does not show that the pathway is active here.
Only part of this genome's gene assignments is listed here.
Class: Genetic Information Processing > Folding, sorting and degradation

Ubiquitin and ubiquitin-like proteins (Ubls) are signalling messengers that control many cellular functions, such as cell proliferation, apoptosis, and DNA repair. It is suggested that Ub-protein modification evolved from prokaryotic sulfurtransfer systems. Molybdenum cofactor (Moco) and thiamin are sulfur-containing cofactors whose biosynthesis includes a key sulfur transfer step that uses unique sulfur carrier proteins, MoaD and ThiS. Ubiquitin, MoaD, and ThiS are all structurally related proteins whose C-termini are activated through adenylation by homologous E1-like enzymes. s2T biosynthesis may share similar chemistry with Moco and thiamin synthesis. In Saccharomyces cerevisiae, Urm1 and Uba4 function as part of a ubl protein conjugation system, though they have sequence homology to bacterial sulfur-transfer enzymes and the ability to function in sulfur transfer.

Genes:
- moaB (UM181_02650): molybdopterin adenylyltransferase [K03638; EC 2.7.7.75]
